Oryzalide A biosynthesis

Organism: Fragaria vesca
Source: Plant Reactome R-FVE-9610720; GO: diterpene phytoalexin biosynthetic process (GO:0051502)

Inferred computationally, by protein orthology, from the curated rice pathway; names of forms and residue numbers follow that pathway's proteins.

Parent pathway: Secondary metabolism

Steps in order:

(1) ent-isokaurene biosynthesis
Equation: ent-copalyl diphosphate => diphosphate + ent-isokaurene
Takes place in: plastid stroma
Catalyst: Homologues of ent-isokaurene synthase, ent-isokaurene synthase activity
Where:
  ent-copalyl diphosphate = 5beta,9alpha,10alpha-labda-8(20),13-dien-15-yl diphosphate
  Homologues of ent-isokaurene synthase = any of mrna19699.1-v1.0-hybrid, mrna19690.1-v1.0-hybrid
Leads to: step 2

(2) ent-2alpha-hydroxyisokaurene biosynthesis
Equation: NADPH + O2 + ent-isokaurene => H2O + NADP+ + ent-2α-hydroxyisokaurene
Takes place in: plastid stroma
Catalyst: Homologues of ent-isokaurene C2-hydroxylase [plastid membrane], ent-isokaurene C2-hydroxylase activity (EC 1.14.14.76)
Where:
  ent-2α-hydroxyisokaurene = 2beta-hydroxy-ent-isokaurene
  Homologues of ent-isokaurene C2-hydroxylase = any of mrna18931.1-v1.0-hybrid, mrna18898.1-v1.0-hybrid, mrna09985.1-v1.0-hybrid, mrna22708.1-v1.0-hybrid, mrna34411.1-v1.0-hybrid, mrna19401.1-v1.0-hybrid, mrna34743.1-v1.0-hybrid, mrna26425.1-v1.0-hybrid, mrna34742.1-v1.0-hybrid, mrna34741.1-v1.0-hybrid, mrna34740.1-v1.0-hybrid, mrna05008.1-v1.0-hybrid, mrna26499.1-v1.0-hybrid, mrna09987.1-v1.0-hybrid, mrna05317.1-v1.0-hybrid, mrna22707.1-v1.0-hybrid, mrna34987.1-v1.0-hybrid, mrna34810.1-v1.0-hybrid, mrna18932.1-v1.0-hybrid, mrna34811.1-v1.0-hybrid, mrna26320.1-v1.0-hybrid, mrna34739.1-v1.0-hybrid, mrna17781.1-v1.0-hybrid

Participating genes (25): mrna05008.1-v1.0-hybrid, mrna05317.1-v1.0-hybrid, mrna09985.1-v1.0-hybrid, mrna09987.1-v1.0-hybrid, mrna17781.1-v1.0-hybrid, mrna18898.1-v1.0-hybrid, mrna18931.1-v1.0-hybrid, mrna18932.1-v1.0-hybrid, mrna19401.1-v1.0-hybrid, mrna19690.1-v1.0-hybrid, mrna19699.1-v1.0-hybrid, mrna22707.1-v1.0-hybrid, mrna22708.1-v1.0-hybrid, mrna26320.1-v1.0-hybrid, mrna26425.1-v1.0-hybrid, mrna26499.1-v1.0-hybrid, mrna34411.1-v1.0-hybrid, mrna34739.1-v1.0-hybrid, mrna34740.1-v1.0-hybrid, mrna34741.1-v1.0-hybrid, mrna34742.1-v1.0-hybrid, mrna34743.1-v1.0-hybrid, mrna34810.1-v1.0-hybrid, mrna34811.1-v1.0-hybrid, mrna34987.1-v1.0-hybrid